Organism: Cryptococcus neoformans. Proteins placed by automatic annotation (unreviewed entries).

Sub-pathway: L-homoserine from L-aspartate
Step 3 of 3: homoserine dehydrogenase (EC 1.1.1.3). Genes: Q96VZ7
  L-homoserine + NADP(+) = L-aspartate 4-semialdehyde + NADPH + H(+) [RHEA:15761]

Pathway: L-methionine biosynthesis via de novo pathway (amino-acid biosynthesis) in Cryptococcus neoformans.
